DTDP-L-rhamnose biosynthesis in Phycisphaera mikurensis NBRC 102666

Class: Carbohydrate biosynthesis. Proteins placed by automatic annotation (unreviewed entries).

Member: dTDP-4-dehydrorhamnose 3,5-epimerase (EC 5.1.3.13). Genes: rmlC (PSMK_02750, I0IAZ6), rmlC (PSMK_04190, I0IBE0)
  dTDP-4-dehydro-6-deoxy-alpha-D-glucose = dTDP-4-dehydro-beta-L-rhamnose [RHEA:16969]
Member: dTDP-4-dehydrorhamnose reductase (EC 1.1.1.133). Genes: rmlD (PSMK_04200, I0IBE1), rmlD (PSMK_26490, I0IHS0)
  dTDP-beta-L-rhamnose + NADP(+) = dTDP-4-dehydro-beta-L-rhamnose + NADPH + H(+) [RHEA:21796]
